PRPF4: predicted functional interactions
Reactome functional interaction network. Organism: Homo sapiens.

- PRPF4 has a predicted functional interaction (classifier score) with CCT6A (0.88), CD2BP2 (0.96), CPSF6 (0.88), CSTF2 (0.89), CWC22 (0.92), DBR1 (0.92), DHX16 (0.92), EXOSC2 (0.89), HNRNPH3 (0.92), HSPA8 (0.93), LARP7 (0.91), NSUN5 (0.88), PLRG1 (0.97), POP4 (0.91), PPWD1 (0.89), PRPF18 (0.92), PRPF19 (0.97), RNPC3 (0.88), SART3 (0.98), SNW1 (0.88), SRPK1 (0.93), SRPK2 (0.93), TFIP11 (0.88), TSEN2 (0.92), TSEN54 (0.89), UTP6 (0.91).